urate conversion to allantoin I

Organism: Quercus lobata
Source: ValleyoakCyc enzyme list, placed on PMN pathways by enzyme name (computationally predicted pathway/genome database)

Reaction steps:
1. urate + dioxygen + H2O => (S)-5-hydroxyisourate + hydrogen peroxide (EC 1.7.3.3; URATE-OXIDASE-RXN)
   enzyme: urate hydroxylase, encoded by QL04P047894
2. (S)-5-hydroxyisourate + H2O => (S)-2-oxo-4-hydroxy-4-carboxy-5-ureidoimidazoline + H+ (EC 3.5.2.17; 3.5.2.17-RXN)
   enzyme: 5-hydroxyisourate hydrolase, encoded by QL04P024264
3. H+ + (S)-2-oxo-4-hydroxy-4-carboxy-5-ureidoimidazoline => (S)-(+)-allantoin + CO2 (EC 4.1.1.97; RXN-6201)
   enzyme: 5-hydroxy-2-oxo-4-ureido-2,5-dihydro-1H imidazole-5-carboxylate decarboxylase, encoded by QL04P024264

Genes (2): QL04P047894, QL04P024264

Identifier: PWY-5691
Pathway class: Urate Degradation
Linked pathways: (S)-(+)-allantoin -> Allantoin Degradation
Evidence in the reference record: computational, experimental
References: PMID 1998721

Summary (from the reference record of this pathway):
The purine degradation pathway plays an important role in nitrogen metabolism in most organisms. The final product of de novo purine biosynthesis, IMP, is degraded through sequential enzymatic steps into urate, which contains a high level of nitrogen [PMID 11891236] (see purine nucleotides degradation I (plants)). In most organisms, including some bacteria, plants, and certain animals, urate is metabolized via a common pathway, producing the stereospecific form (S)-(+)-allantoin as the final product [PMID 16317038]. Some organisms that are not able to degrade urate include humans, apes, birds and reptiles [PMID 16462750]. It has previously been thought that allantoin is formed from urate in a single step, catalyzed by sepiapterin reductase. However, it is now established that the process involves three different enzymes [PMID 16462750]. In the first step of the pathway factor-independent urate hydroxylase catalyzes the conversion of urate to 5-hydroxyisourate. 5-hydroxyisourate is relatively unstable, and indeed decomposes in vitro to yield allantoin. However, this spontaneous reaction is unlikely to be physiologically relevant, because spontaneous decomposition yields racemic allantoin, while organisms contain mostly the (S)-(+)-allantoin enantiomer. An enzyme that catalyzes the hydrolysis of the N1-C6 bond of 5-hydroxyisourate, forming 2-oxo-4-hydroxy-4-carboxy-5-ureidoimidazoline, has been discovered and isolated from Glycine max [PMID 10567345]. An enzyme that catalyzes the decarboxylation of 2-oxo-4-hydroxy-4-carboxy-5-ureidoimidazoline to (S)-(+)-allantoin was first discovered in mouse [PMID 16462750] and later purified from Arabidopsis thaliana col[PMID 20167108, 20511299] and Bacillus subtilis [PMID 17567580]. This pathway is part of various metaboilc processes, including both degradative pathways, such as the degradation of purines to glyoxylate and urea or ammonia, and biosynthetic pathways, such as the plant biosynthesis of ureides, which is part of the mechanism used by tropical legumes to trasport the nitrogen fixed by their bacterial symbionts in the root nodules to the rest of the plant (see ureide biosynthesis).
